A KEGG organism pathway
Organism: Lysinibacillus fusiformis (Prokaryotes > Bacteria > Bacilli > Lysinibacillus)
Projected from a reference pathway through KEGG orthologs, so not all of it need apply to this organism.

[Reactions]
* trans,trans-Farnesyl diphosphate => Presqualene diphosphate. 2 trans,trans-Farnesyl diphosphate <=> Diphosphate + Presqualene diphosphate (R00702, EC 2.5.1.21). Catalysed by farnesyl-diphosphate farnesyltransferase: HR49_15375.
* Presqualene diphosphate => Squalene. Presqualene diphosphate + NADPH + H+ <=> Diphosphate + Squalene + NADP+ (R02872, EC 2.5.1.21). Catalysed by farnesyl-diphosphate farnesyltransferase: HR49_15375.

Name of this pathway: Sesquiterpenoid and triterpenoid biosynthesis - Lysinibacillus fusiformis
KEGG pathway lfu00909
Class: Metabolism > Metabolism of terpenoids and polyketides
